Protein modification > phosphorylation > protein serine/threonine phosphatase superfamily > PPM/PP2C Mn/Mg-dependent phosphatase families > clade D phosphatase
Punica granatum, MapMan bin assignment (PLAZA 5.0)

Identifier: 18.4.25.2.4
Parent bin: Protein modification > phosphorylation > protein serine/threonine phosphatase superfamily > PPM/PP2C Mn/Mg-dependent phosphatase families

Genes assigned to this bin (9):
PGR142G0835 PGR004G1368 PGR102G3361 PGR031G1066 PGR042G0274 PGR142G3460 PGR142G2181 PGR004G1313 PGR119G0061
